Reactions with no subsystem in Ralstonia solanacearum PSI07 (part 6 of 7)
Subsystem of Path2Models BMID000000141629, a genome-scale metabolic model of Ralstonia solanacearum PSI07. It holds 959 reactions and 830 genes.

672. MNXR20176_i, EC 6.3.4.15
   a biotinylated [BCCP monomer] + diphosphate(3-) + AMP ⇌ a [biotin-carboxyl-carrier protein monomer] + ATP + biotin  (intracellular)
   Genes: MetaCyc_GJJ9_3137_MONOMER

673. MNXR9934_i, EC 3.5.4.25, 3.6.1.-, 3.6.1.19, 3.6.1.55, 3.6.1.56
   H2O + 8-oxo-GTP ⇌ H(+) + diphosphate(3-) + 8-oxo-GMP  (intracellular)

674. geranylgeranyl-diphosphate:geranylgeranyl-diphosphate geranylgeranyltransferase, EC 2.5.1.-, 2.5.1.99
   2 Geranylgeranyl diphosphate ⇌ 2 diphosphate(3-) + all-trans-phytoene  (intracellular)
   Genes: MetaCyc_GJJ9_1764_MONOMER

675. MNXR62927_i, EC 2.5.1.32
   2 trans,trans,cis-Geranylgeranyl diphosphate ⇌ 2 diphosphate(3-) + 15-cis-phytoene  (intracellular)
   Genes: MetaCyc_GJJ9_1764_MONOMER

676. MNXR20224_i, EC 6.2.1.22
   acetate + ATP + a [citrate-lyase] (thiol form) ⇌ diphosphate(3-) + AMP + a [citrate-lyase] (acetyl form)  (intracellular)

677. MNXR19391_i, EC 2.3.1.49
   S-acetylphosphopantotheine(2-) + a [citrate-lyase] (thiol form) ⇌ D-pantetheine 4'-phosphate + a [citrate-lyase] (acetyl form)  (intracellular)

678. MNXR20227_i, EC 3.1.2.16
   6 H2O + a [citrate-lyase] (acetyl form) ⇌ 6 acetate + a [citrate-lyase] (thiol form)  (intracellular)

679. MNXR20229_i, EC 2.8.3.10
   citrate + a [citrate-lyase] (acetyl form) ⇌ a [citrate-lyase] (citryl form) + acetate  (intracellular)
   Genes: MetaCyc_GJJ9_1443_MONOMER

680. MNXR20228_i, EC 4.1.3.34
   oxaloacetate + a [citrate-lyase] (acetyl form) ⇌ a [citrate-lyase] (citryl form)  (intracellular)
   Genes: MetaCyc_GJJ9_1443_MONOMER

681. O3-Acetyl-L-serine acetate-lyase (adding hydrogen sulfide), EC 2.5.1.47
   2 H(+) + acetate + L-selenocysteine zwitterion ⇌ H(+) + O-acetyl-L-serine zwitterion + hydrogen selenide  (intracellular)
   Genes: MetaCyc_GJJ9_2510_MONOMER or MetaCyc_GJJ9_3669_MONOMER or MetaCyc_GJJ9_3788_MONOMER

682. GTP:GTP guanylyltransferase, EC 2.7.7.65
   2 diphosphate(3-) + c-di-GMP(2-) ⇌ 2 GTP  (intracellular)
   Genes: MetaCyc_GJJ9_337_MONOMER or MetaCyc_GJJ9_1600_MONOMER or MetaCyc_GJJ9_307_MONOMER or MetaCyc_GJJ9_1514_MONOMER or MetaCyc_GJJ9_5139_MONOMER

683. MNXR20784_i, EC 6.3.4.5
   H(+) + canavaninosuccinate + diphosphate(3-) + AMP ⇌ O-ureidohomoserine + ATP + L-aspartate(1-)  (intracellular)
   Genes: MetaCyc_GJJ9_919_MONOMER

684. MNXR20684_i
   H(+) + 2 H2O + hydrogen peroxide + quinolinate(2-) + phosphate ⇌ dioxygen + L-aspartate(1-) + glycerone phosphate  (intracellular)
   Genes: MetaCyc_GJJ9_1028_MONOMER

685. MNXR55516_i, EC 1.1.5.3, 1.1.99.5
   Ubiquinone-8 + sn-glycerol 3-phosphate(2-) ⇌ ubiquinol-8 + glycerone phosphate  (intracellular)
   Genes: MetaCyc_GJJ9_445_MONOMER

686. MNXR49865_i, EC 1.1.5.3
   glycerone phosphate + an electron-transfer-related quinol ⇌ an electron-transfer-related quinone + sn-glycerol 3-phosphate(2-)  (intracellular)
   Genes: MetaCyc_GJJ9_445_MONOMER

687. MNXR49244_i, EC 1.1.5.-
   pyruvate + an electron-transfer-related quinol ⇌ an electron-transfer-related quinone + (R)-lactate  (intracellular)

688. Glycerophosphodiester glycerophosphohydrolase, EC 3.1.4.46
   H2O + glycerol 1-phosphodiester ⇌ H(+) + sn-glycerol 3-phosphate(2-) + a primary alcohol  (intracellular)
   Genes: MetaCyc_GJJ9_2124_MONOMER or MetaCyc_GJJ9_2909_MONOMER

689. MNXR63856_i
   sn-glycerol 1-phosphate(2-) + a diacylglycerol prolipoprotein ⇌ a prolipoprotein + sn-glycerol 3-phosphate(2-)  (intracellular)
   Genes: MetaCyc_GJJ9_1068_MONOMER

690. MNXR61799_i, EC 3.4.23.36
   a prolipoprotein + H2O ⇌ a cleaved lipoprotein signal peptide + lipoprotein  (intracellular)
   Genes: MetaCyc_GJJ9_1018_MONOMER

691. MNXR37809_i, EC 1.13.11.11, 1.13.11.52
   2 H(+) + dioxygen + L-tryptophan zwitterion ⇌ N-formylkynurenine  (intracellular)
   Genes: MetaCyc_GJJ9_2627_MONOMER

692. catechol:oxygen oxidoreductase, EC 1.10.3.1, 1.14.18.1
   2 H2O + 2 1,2-benzoquinone ⇌ 2 catechol + dioxygen  (intracellular)
   Genes: MetaCyc_GJJ9_3111_MONOMER

693. MNXR23209_i, EC 1.10.3.1
   2 H2O + 2 3-(2-propenoic acid)-o-benzoquinone ⇌ dioxygen + 2 cis-caffeate  (intracellular)
   Genes: MetaCyc_GJJ9_3111_MONOMER

694. MNXR55404_i, EC 1.14.14.5
   H(+) + H2O + glycolaldehyde + flavin mononucleotide + HSO(3)(-) ⇌ 2-hydroxyethane-1-sulfonate + FMNH2 + dioxygen  (intracellular)
   Genes: MetaCyc_GJJ9_2053_MONOMER

695. MNXR55407_i, EC 1.14.14.5
   H(+) + butanal + H2O + flavin mononucleotide + HSO(3)(-) ⇌ FMNH2 + dioxygen + butane-1-sulfonate  (intracellular)
   Genes: MetaCyc_GJJ9_2053_MONOMER

696. R09996
   dioxygen + dinitrogen ⇌ 2 nitric oxide  (intracellular)

697. (S)-2-Hydroxy-acid:oxygen 2-oxidoreductase, EC 1.1.3.15
   hydrogen peroxide + a 2-oxocarboxylate ⇌ a (2S)-2-hydroxycarboxylate + dioxygen  (intracellular)
   Genes: MetaCyc_GJJ9_852_MONOMER or MetaCyc_GJJ9_853_MONOMER or MetaCyc_GJJ9_854_MONOMER

698. MNXR61824_i, EC 3.8.1.11
   H2O + an (S)-2-haloacid ⇌ a (2S)-2-hydroxycarboxylate + halide  (intracellular)
   Genes: MetaCyc_GJJ9_4448_MONOMER

699. MNXR36960_i, EC 3.8.1.10, 3.8.1.9
   H2O + an (R)-2-haloacid ⇌ a (2S)-2-hydroxycarboxylate + halide  (intracellular)
   Genes: MetaCyc_GJJ9_4448_MONOMER

700. MNXR36757_i, EC 3.8.1.11
   H2O + an (R)-2-haloacid ⇌ (R)-2-hydroxyacid + halide  (intracellular)
   Genes: MetaCyc_GJJ9_4448_MONOMER

701. MNXR61477_i, EC 3.8.1.10, 3.8.1.2
   H2O + an (S)-2-haloacid ⇌ (R)-2-hydroxyacid + halide  (intracellular)
   Genes: MetaCyc_GJJ9_4448_MONOMER or MetaCyc_GJJ9_2029_MONOMER or MetaCyc_GJJ9_4433_MONOMER

702. MNXR37147_i, EC 3.8.1.3
   glycolate + halide ⇌ a haloacetate + H2O  (intracellular)
   Genes: MetaCyc_GJJ9_3196_MONOMER

703. MNXR36702_i, EC 1.14.11.2
   CO(2) + succinate(2-) + a [procollagen] trans 4-hyroxy-L-proline ⇌ 2-oxoglutarate + dioxygen + procollagen L-proline  (intracellular)
   Genes: MetaCyc_GJJ9_700_MONOMER

704. MNXR63935_i, EC 2.5.1.75
   Dimethylallyl diphosphate + polynucleotide ⇌ diphosphate(3-) + a tRNA containing N6-dimethylallyladenosine  (intracellular)
   Genes: MetaCyc_GJJ9_908_MONOMER

705. MNXR63932_i, EC 2.7.7.41
   H(+) + a 1,2-diacylglycerol-3-phosphate + CTP(3-) ⇌ diphosphate(3-) + a CDP-2,3,4-saturated-diacylglycerol  (intracellular)
   Genes: MetaCyc_GJJ9_1978_MONOMER

706. MNXR62071_i, EC 2.7.7.19
   ATP + messenger RNA ⇌ diphosphate(3-) + messenger RNA  (intracellular)
   Genes: MetaCyc_GJJ9_895_MONOMER

707. MNXR20434_i, EC 2.7.7.42
   ATP + a glutamine synthase ⇌ diphosphate(3-) + adenylyl-glutamine synthase  (intracellular)
   Genes: MetaCyc_GJJ9_865_MONOMER

708. MNXR21418_i, EC 2.7.7.80
   a carboxy-adenylated small subunit of molybdopterin synthase + diphosphate(3-) ⇌ a small subunit of molybdopterin synthase + ATP  (intracellular)

709. MNXR63500_i, EC 2.8.1.12
   2 a small subunit of molybdopterin synthase + molybdopterin(3-) ⇌ 2 a thiocarboxylated small subunit of molybdopterin synthase + precursor Z + H2O  (intracellular)
   Genes: MetaCyc_GJJ9_2060_MONOMER

710. MNXR22178_i, EC 2.8.1.11
   a carboxy-adenylated small subunit of molybdopterin synthase + an [L-cysteine desulfurase]-S-sulfanyl-L-cysteine ⇌ a thiocarboxylated small subunit of molybdopterin synthase + AMP + an L-cysteine desulfurase  (intracellular)

711. MNXR24160_i, EC 2.8.1.7
   L-cysteine zwitterion + an L-cysteine desulfurase ⇌ L-alanine zwitterion + an [L-cysteine desulfurase]-S-sulfanyl-L-cysteine  (intracellular)

712. MNXR9544_i, EC 4.1.99.18
   diphosphate(3-) + precursor Z ⇌ GTP  (intracellular)

713. MNXR63502_i, EC 2.7.7.75
   H(+) + ATP + molybdopterin(3-) ⇌ diphosphate(3-) + adenylyl-molybdopterin  (intracellular)
   Genes: MetaCyc_GJJ9_2483_MONOMER

714. adenylyl-molybdopterin:molybdate molybdate transferase (AMP-forming), EC 2.10.1.1
   H(+) + molybdic acid + adenylyl-molybdopterin ⇌ 3 H(+) + AMP + H2O + MoO2-molybdopterin cofactor  (intracellular)
   Genes: MetaCyc_GJJ9_2062_MONOMER

715. MNXR64146_i, EC 6.2.1.-
   diphosphate(3-) + AMP + a (R)-2-hydroxy straight chain 2,3,4-saturated fatty acyl CoA ⇌ CoA + ATP + a (R)-2-hydroxy straight chain 2,3,4-saturated fatty acid  (intracellular)

716. 8-oxo-dGTP diphosphohydrolase, EC 3.6.1.55
   H(+) + H2O + 8-oxo-dGTP ⇌ 2 H(+) + diphosphate(3-) + 8-oxo-dGMP  (intracellular)
   Genes: MetaCyc_GJJ9_682_MONOMER

717. R03758, EC 1.1.1.103
   2 H(+) + L-2-amino-3-oxobutanoate ⇌ ammonioacetone + CO(2)  (intracellular)

718. MNXR24226_i
   H(+) + NH4(+) ⇌ NH4(+)  (intracellular)

719. MNXR37222_i, EC 2.5.1.61
   4 H(+) + H2O + 4 porphobilinogen(1-) ⇌ 4 H(+) + 4 NH4(+) + hydroxymethylbilane  (intracellular)
   Genes: MetaCyc_GJJ9_1121_MONOMER

720. MNXR32575_i, EC 4.2.1.75
   H2O + uroporphyrinogen III(8-) ⇌ hydroxymethylbilane  (intracellular)
   Genes: MetaCyc_GJJ9_1122_MONOMER

721. MNXR24109_i, EC 3.5.4.-
   H2O + [tRNAArg2]-adenosine34 ⇌ NH4(+) + [tRNAArg2]-inosine34  (intracellular)
   Genes: MetaCyc_GJJ9_1938_MONOMER

722. MNXR62024_i, EC 1.3.8.-
   H(+) + isobutyryl-CoA + FAD ⇌ H(+) + FADH2 + methylacrylyl-CoA  (intracellular)
   Genes: MetaCyc_GJJ9_3937_MONOMER

723. MNXR62029_i, EC 4.2.1.17
   H2O + methylacrylyl-CoA ⇌ 3-hydroxy-2-methylpropanoyl-CoA(4-)  (intracellular)
   Genes: MetaCyc_GJJ9_3933_MONOMER or MetaCyc_GJJ9_633_MONOMER or MetaCyc_GJJ9_634_MONOMER or MetaCyc_GJJ9_1427_MONOMER or MetaCyc_GJJ9_2095_MONOMER or MetaCyc_GJJ9_2938_MONOMER or MetaCyc_GJJ9_3145_MONOMER or MetaCyc_GJJ9_3185_MONOMER or MetaCyc_GJJ9_3475_MONOMER or MetaCyc_GJJ9_3598_MONOMER or MetaCyc_GJJ9_3932_MONOMER or MetaCyc_GJJ9_3979_MONOMER

724. 3-Hydroxy-2-methylpropanoyl-CoA hydrolase, EC 3.1.2.4
   H(+) + CoA + 3-hydroxy-2-isobutyrate ⇌ 3-hydroxy-2-methylpropanoyl-CoA(4-) + H2O  (intracellular)
   Genes: MetaCyc_GJJ9_2095_MONOMER

725. 3-mercaptopyruvate:cyanide sulfurtransferase, EC 2.8.1.2
   H(+) + pyruvate + isothiocyanic acid ⇌ H(+) + 3-mercaptopyruvate + hydrogen cyanide  (intracellular)
   Genes: MetaCyc_GJJ9_1203_MONOMER

726. MNXR22557_i
   pyruvate + hydroxylamine ⇌ H2O + pyruvate oxime  (intracellular)

727. MNXR24137_i, EC 3.2.2.27
   uracil + an AP(apurinic or apyrimidinic) site created by glycosylic bond cleavage ⇌ a DNA with uracil  (intracellular)
   Genes: MetaCyc_GJJ9_619_MONOMER or MetaCyc_GJJ9_2023_MONOMER or MetaCyc_GJJ9_2063_MONOMER

728. MNXR61962_i, EC 5.3.1.5
   D-glucopyranose ⇌ keto-D-fructose  (intracellular)
   Genes: MetaCyc_GJJ9_2159_MONOMER

729. MNXR61610_i, EC 2.7.1.69
   sucrose + 3'-phospho-L-histidine ⇌ a [protein]-L-histidine + sugar phosphate  (intracellular)
   Genes: MetaCyc_GJJ9_648_MONOMER or MetaCyc_GJJ9_4495_MONOMER

730. MNXR19579_i, EC 2.7.13.3
   H(+) + a protein N-phospho-L-histidine + ADP ⇌ ATP + a [protein]-L-histidine  (intracellular)
   Genes: MetaCyc_GJJ9_38_MONOMER or MetaCyc_GJJ9_46_MONOMER or MetaCyc_GJJ9_55_MONOMER or MetaCyc_GJJ9_82_MONOMER or MetaCyc_GJJ9_413_MONOMER or MetaCyc_GJJ9_428_MONOMER or MetaCyc_GJJ9_564_MONOMER or MetaCyc_GJJ9_577_MONOMER or MetaCyc_GJJ9_779_MONOMER or MetaCyc_GJJ9_780_MONOMER or MetaCyc_GJJ9_1021_MONOMER or MetaCyc_GJJ9_1313_MONOMER or MetaCyc_GJJ9_1590_MONOMER or MetaCyc_GJJ9_1705_MONOMER or MetaCyc_GJJ9_1800_MONOMER or MetaCyc_GJJ9_2040_MONOMER or MetaCyc_GJJ9_2132_MONOMER or MetaCyc_GJJ9_2356_MONOMER or MetaCyc_GJJ9_2853_MONOMER or MetaCyc_GJJ9_3118_MONOMER or MetaCyc_GJJ9_3379_MONOMER or MetaCyc_GJJ9_3397_MONOMER or MetaCyc_GJJ9_3433_MONOMER or MetaCyc_GJJ9_3457_MONOMER or MetaCyc_GJJ9_3591_MONOMER or MetaCyc_GJJ9_3832_MONOMER or MetaCyc_GJJ9_3861_MONOMER or MetaCyc_GJJ9_3939_MONOMER or MetaCyc_GJJ9_3950_MONOMER or MetaCyc_GJJ9_4419_MONOMER or MetaCyc_GJJ9_4467_MONOMER or MetaCyc_GJJ9_4587_MONOMER or MetaCyc_GJJ9_4605_MONOMER or MetaCyc_GJJ9_4620_MONOMER or MetaCyc_GJJ9_4789_MONOMER or MetaCyc_GJJ9_4811_MONOMER or MetaCyc_GJJ9_5041_MONOMER or MetaCyc_GJJ9_5112_MONOMER or MetaCyc_GJJ9_5141_MONOMER or MetaCyc_GJJ9_5175_MONOMER

731. MNXR61478_i, EC 2.3.3.5
   H2O + oxaloacetate + propanoyl-CoA ⇌ H(+) + CoA + (2S,3S)-2-methylcitrate(3-)  (intracellular)
   Genes: MetaCyc_GJJ9_3510_MONOMER

732. MNXR33677_i, EC 4.2.1.79
   (Z)-but-2-ene-1,2,3-tricarboxylate + H2O ⇌ (2S,3S)-2-methylcitrate(3-)  (intracellular)
   Genes: MetaCyc_GJJ9_1439_MONOMER

733. MNXR62672_i, EC 2.3.1.176
   CoA + 3,24-dioxocholest-4-en-26-oyl-CoA ⇌ 3-oxochol-4-en-24-oyl-CoA + propanoyl-CoA  (intracellular)
   Genes: MetaCyc_GJJ9_1177_MONOMER

734. MNXR62028_i, EC 2.3.1.9
   CoA + 2-methylacetoacetyl-CoA(4-) ⇌ acetyl-CoA(4-) + propanoyl-CoA  (intracellular)
   Genes: MetaCyc_GJJ9_1743_MONOMER or MetaCyc_GJJ9_1748_MONOMER or MetaCyc_GJJ9_3176_MONOMER

735. MNXR62625_i, EC 2.3.1.9
   CoA + β-ketovaleryl-CoA ⇌ acetyl-CoA(4-) + propanoyl-CoA  (intracellular)
   Genes: MetaCyc_GJJ9_1743_MONOMER or MetaCyc_GJJ9_1748_MONOMER or MetaCyc_GJJ9_3176_MONOMER

736. MNXR61851_i, EC 2.3.1.9
   CoA + acetoacetyl-CoA ⇌ 2 acetyl-CoA(4-)  (intracellular)
   Genes: MetaCyc_GJJ9_1743_MONOMER or MetaCyc_GJJ9_1748_MONOMER or MetaCyc_GJJ9_3176_MONOMER

737. TDPFUCACTRANS-RXN.c, EC 2.3.1.-, 2.3.1.210
   H(+) + CoA + dTDP-4-acetamido-4,6-dideoxy-D-galactose ⇌ dTDP-4-amino-4,6-dideoxy-D-galactose + acetyl-CoA(4-)  (intracellular)

738. MNXR22346_i, EC 3.1.2.-
   H2O + 3-[(3aS,4S,5R,7aS)-5-hydroxy-7a-methyl-1-oxo-octahydro-1H-inden-4-yl]-3-oxopropanoyl-CoA ⇌ H(+) + 3-[(3aS,4S,5R,7aS)-5-hydroxy-7a-methyl-1-oxo-octahydro-1H-indene-4-carboxylate + acetyl-CoA(4-)  (intracellular)

739. MNXR61978_i, EC 2.3.1.48
   acetyl-CoA(4-) + MNXM94345_i ⇌ an acetylated histone + CoA  (intracellular)
   Genes: MetaCyc_GJJ9_2026_MONOMER

740. MNXR19964_i, EC 3.5.1.98
   N(6)-acetyl-L-lysine zwitterion + a deacetylated histone ⇌ an acetylated histone  (intracellular)
   Genes: MetaCyc_GJJ9_1713_MONOMER

741. MNXR19372_i, EC 2.3.1.128
   CoA + a ribosomal protein-N-acetyl-L-alanine ⇌ acetyl-CoA(4-) + a ribosomal protein-L-alanine  (intracellular)
   Genes: MetaCyc_GJJ9_2024_MONOMER

742. MNXR63950_i, EC 2.3.1.16, 2.3.1.n11
   CoA + 3-oxo-5,6-dehydrosuberyl-CoA ⇌ acetyl-CoA(4-) + 2,3-dehydroadipyl-CoA  (intracellular)
   Genes: MetaCyc_GJJ9_1177_MONOMER

743. MNXR63951_i, EC 4.2.1.17
   H2O + 2,3-dehydroadipyl-CoA ⇌ 3-hydroxyadipyl-CoA  (intracellular)
   Genes: MetaCyc_GJJ9_3933_MONOMER or MetaCyc_GJJ9_633_MONOMER or MetaCyc_GJJ9_634_MONOMER or MetaCyc_GJJ9_1427_MONOMER or MetaCyc_GJJ9_2095_MONOMER or MetaCyc_GJJ9_2938_MONOMER or MetaCyc_GJJ9_3145_MONOMER or MetaCyc_GJJ9_3185_MONOMER or MetaCyc_GJJ9_3475_MONOMER or MetaCyc_GJJ9_3598_MONOMER or MetaCyc_GJJ9_3932_MONOMER or MetaCyc_GJJ9_3979_MONOMER

744. MNXR63113_i, EC 2.3.1.16
   CoA + 3-oxodecanoyl-CoA ⇌ acetyl-CoA(4-) + octanoyl-CoA(4-)  (intracellular)
   Genes: MetaCyc_GJJ9_1177_MONOMER

745. MNXR21332_i, EC 2.3.1.16
   CoA + 4-hydroxybenzoyl-acetyl-CoA ⇌ acetyl-CoA(4-) + 4-hydroxybenzoyl-CoA(4-)  (intracellular)
   Genes: MetaCyc_GJJ9_1177_MONOMER or MetaCyc_GJJ9_1825_MONOMER or MetaCyc_GJJ9_2870_MONOMER or MetaCyc_GJJ9_2939_MONOMER

746. MNXR62627_i, EC 2.3.1.16
   CoA + 3-oxohexanoyl-CoA ⇌ acetyl-CoA(4-) + butanoyl-CoA  (intracellular)
   Genes: MetaCyc_GJJ9_1177_MONOMER

747. MNXR22325_i, EC 2.3.1.16
   CoA + 3,22-dioxochol-4-en-24-oyl-CoA ⇌ acetyl-CoA(4-) + 3-oxo-23,24-bisnorchol-4-en-22-oyl-CoA  (intracellular)
   Genes: MetaCyc_GJJ9_1177_MONOMER or MetaCyc_GJJ9_1825_MONOMER or MetaCyc_GJJ9_2870_MONOMER or MetaCyc_GJJ9_2939_MONOMER

748. MNXR63213_i, EC 2.3.1.174
   CoA + 3-oxoadipyl-CoA(5-) ⇌ acetyl-CoA(4-) + succinyl-CoA  (intracellular)
   Genes: MetaCyc_GJJ9_1177_MONOMER

749. MNXR62033_i, EC 5.4.99.2
   (R)-methylmalonyl-CoA ⇌ succinyl-CoA  (intracellular)
   Genes: MetaCyc_GJJ9_3212_MONOMER

750. MNXR62144_i, EC 2.8.3.6
   succinate(2-) + 4-methyl-3-oxoadipyl-CoA ⇌ 4-methyl-3-oxoadipate + succinyl-CoA  (intracellular)
   Genes: MetaCyc_GJJ9_1176_MONOMER

751. MNXR61631_i, EC 2.8.3.6
   3-oxoadipate + succinyl-CoA ⇌ 3-oxoadipyl-CoA(5-) + succinate(2-)  (intracellular)
   Genes: MetaCyc_GJJ9_1176_MONOMER

752. MNXR64187_i, EC 6.2.1.5
   ADP + phosphate + succinyl-CoA ⇌ CoA + succinate(2-) + ATP  (intracellular)
   Genes: MetaCyc_GJJ9_2847_MONOMER or MetaCyc_GJJ9_2848_MONOMER

753. MNXR64196_i, EC 2.3.1.117
   H2O + (S)-2,3,4,5-tetrahydrodipicolinate(2-) + succinyl-CoA ⇌ CoA + L-2-succinylamino-6-oxoheptanedioate(3-)  (intracellular)
   Genes: MetaCyc_GJJ9_1995_MONOMER

754. MNXR61980_i, EC 2.3.1.46
   CoA + O-succinyl-L-homoserinate(1-) ⇌ L-homoserine zwitterion + succinyl-CoA  (intracellular)

755. acetyl-CoA:phosphinothricin N-acetyltransferase, EC 2.3.1.183
   H(+) + CoA + N-acetylphosphinatothricinate(2-) ⇌ acetyl-CoA(4-) + phosphinothricin(1-)  (intracellular)
   Genes: MetaCyc_GJJ9_3763_MONOMER

756. MNXR22800_i
   2 a biotinylated [BCCP monomer] ⇌ a biotinylated [BCCP dimer]  (intracellular)

757. L-Cysteine:tRNA sulfurtransferase, EC 2.8.1.4
   'activated' tRNA + L-cysteine zwitterion ⇌ tRNA containing a thionucleotide + L-serine  (intracellular)
   Genes: MetaCyc_GJJ9_2417_MONOMER

758. MNXR4863_i
   H(+) + H2O + 2-(sulfomethyl)thiazolidine-4-carboxylate ⇌ sulfoacetaldehyde + L-cysteine zwitterion  (intracellular)

759. MNXR21031_i
   (5-hydroxyindol-3-yl)acetaldehyde + L-cysteine zwitterion ⇌ 5-hydroxyindole thiazolidine carboxylate + H2O  (intracellular)

760. MNXR21811_i, EC 1.8.99.1
   3 H2O + [DsrC] persulfide ⇌ HSO(3)(-) + a DsrC protein with an intramolecular disulfide bond  (intracellular)

761. MNXR23192_i
   H(+) + HSO(3)(-) ⇌ HSO(3)(-)  (intracellular)

762. MNXR20884_i
   H(+) + 2-oxo-2H-pyran-4,6-dicarboxylate + Cl(-) ⇌ 6-chloro-2-hydroxy-4-carboxymuconate-6-semialdehyde  (intracellular)

763. MNXR22554_i, EC 3.5.3.1
   H(+) + urea + L-canaline ⇌ L-canavanine + H2O  (intracellular)
   Genes: MetaCyc_GJJ9_3253_MONOMER

764. MNXR22505_i, EC 4.3.2.1
   L-canavanine + fumarate(2-) ⇌ canavaninosuccinate  (intracellular)
   Genes: MetaCyc_GJJ9_1116_MONOMER

765. MNXR20332_i, EC 5.3.3.8
   a cis-3-enoyl-CoA ⇌ a trans-2-enoyl-CoA  (intracellular)
   Genes: MetaCyc_GJJ9_1823_MONOMER

766. MNXR22956_i, EC 4.2.1.17
   a cis-2-enoyl-CoA + H2O ⇌ a (3R)-3-hydroxyacyl-CoA  (intracellular)
   Genes: MetaCyc_GJJ9_3933_MONOMER or MetaCyc_GJJ9_633_MONOMER or MetaCyc_GJJ9_634_MONOMER or MetaCyc_GJJ9_1427_MONOMER or MetaCyc_GJJ9_2095_MONOMER or MetaCyc_GJJ9_2938_MONOMER or MetaCyc_GJJ9_3145_MONOMER or MetaCyc_GJJ9_3185_MONOMER or MetaCyc_GJJ9_3475_MONOMER or MetaCyc_GJJ9_3598_MONOMER or MetaCyc_GJJ9_3932_MONOMER or MetaCyc_GJJ9_3979_MONOMER

767. MNXR61487_i, EC 2.1.1.63
   a DNA containing 6-O-methylguanine + peptidyl-cysteine ⇌ DNA (without 6-O-methylguanine) + a protein-S-methyl-L-cysteine  (intracellular)
   Genes: MetaCyc_GJJ9_902_MONOMER or MetaCyc_GJJ9_928_MONOMER or MetaCyc_GJJ9_965_MONOMER

768. MNXR21002_i, EC 3.1.1.1
   H(+) + methanol + indole-3-acetate ⇌ methyl indole-3-acetate + H2O  (intracellular)
   Genes: MetaCyc_GJJ9_1665_MONOMER

769. MNXR24752_i, EC 3.1.1.1
   H(+) + methanol + salicylate ⇌ methyl salicylate + H2O  (intracellular)
   Genes: MetaCyc_GJJ9_1665_MONOMER

770. MNXR62209_i, EC 3.1.1.1
   H2O + methyl (-)-jasmonate ⇌ H(+) + methanol + jasmonate  (intracellular)
   Genes: MetaCyc_GJJ9_1665_MONOMER

771. MNXR62026_i, EC 2.1.2.9
   (6S)-5,6,7,8-tetrahydrofolate + N-formylmethionyl-tRNA(fMet) ⇌ 10-formyltetrahydrofolate(2-) + L-methionyl-tRNA(fMet)  (intracellular)
   Genes: MetaCyc_GJJ9_2072_MONOMER or MetaCyc_GJJ9_3343_MONOMER

772. citrate hydroxymutase, EC 4.2.1.3
   isocitrate(3-) ⇌ citrate  (intracellular)
   Genes: RPSI07_1425 or RPSI07_mp0085 or RPSI07_mp0134

773. MNXR62766_i, EC 6.3.2.38
   2 H(+) + N(2)-citryl-N(6)-acetyl-N(6)-hydroxylysine + 2 ADP + 2 phosphate ⇌ citrate + H2O + N(6)-acetyl-N(6)-hydroxy-L-lysine zwitterion + 2 ATP  (intracellular)
   Genes: MetaCyc_GJJ9_3792_MONOMER

774. MNXR62767_i, EC 6.3.2.39
   H2O + N(6)-acetyl-N(6)-hydroxy-L-lysine zwitterion + 2 ATP + N(2)-citryl-N(6)-acetyl-N(6)-hydroxylysine ⇌ 2 H(+) + aerobactin + 2 ADP + 2 phosphate  (intracellular)
   Genes: MetaCyc_GJJ9_3793_MONOMER

775. 3-isopropylmalate dehydratase, EC 4.2.1.33
   (2S)-2-isopropylmalate(2-) ⇌ (2R,3S)-3-isopropylmalate(2-)  (intracellular)
   Genes: RPSI07_1439 or RPSI07_1440 or MetaCyc_GJJ9_1452_MONOMER or MetaCyc_GJJ9_1453_MONOMER

776. MNXR37313_i
   beta-D-glucose 1-phosphate(2-) ⇌ alpha-D-glucose 1-phosphate(2-)  (intracellular)

777. MNXR63885_i, EC 2.4.1.1
   phosphate + alpha-D-glucose ⇌ alpha-D-glucose 1-phosphate(2-) + alpha-D-glucose  (intracellular)
   Genes: MetaCyc_GJJ9_3041_MONOMER

778. MNXR13851_i, EC 3.2.1.28
   beta-D-glucose + alpha-D-glucose ⇌ alpha,alpha-trehalose + H2O  (intracellular)
   Genes: MetaCyc_GJJ9_3670_MONOMER

779. MNXR36980_i, EC 5.4.99.16
   alpha,alpha-trehalose ⇌ beta-maltose  (intracellular)
   Genes: MetaCyc_GJJ9_3621_MONOMER

780. MNXR39730_i, EC 2.4.1.25
   beta-D-glucose + alpha-maltotetraose ⇌ alpha-maltotriose + beta-maltose  (intracellular)
   Genes: MetaCyc_GJJ9_3617_MONOMER

781. MNXR62566_i, EC 2.4.1.25
   linear maltodextrin + alpha-D-glucose ⇌ linear maltodextrin + beta-maltose  (intracellular)
   Genes: MetaCyc_GJJ9_3617_MONOMER

782. MNXR63227_i, EC 3.2.1.68
   H2O + glycogen ⇌ linear maltodextrin  (intracellular)
   Genes: MetaCyc_GJJ9_3619_MONOMER

783. MNXR61690_i, EC 3.2.1.141
   alpha,alpha-trehalose + linear maltodextrin ⇌ a maltooligosyl-trehalose  (intracellular)
   Genes: MetaCyc_GJJ9_3618_MONOMER

784. MNXR61837_i, EC 5.4.99.15
   linear maltodextrin ⇌ a maltooligosyl-trehalose  (intracellular)
   Genes: MetaCyc_GJJ9_3616_MONOMER

785. 1,4-alpha-D-Glucan:orthophosphate alpha-D-glucosyltransferase, EC 2.4.1.1
   linear maltodextrin + phosphate ⇌ linear maltodextrin + alpha-D-glucose 1-phosphate(2-)  (intracellular)
   Genes: MetaCyc_GJJ9_3041_MONOMER

786. MNXR61973_i, EC 2.4.1.1
   limit dextrin + alpha-D-glucose 1-phosphate(2-) ⇌ glycogen + phosphate  (intracellular)
   Genes: MetaCyc_GJJ9_3041_MONOMER

787. MNXR22897_i, EC 2.4.1.18
   glycogen ⇌ a glucosylated glycogenin  (intracellular)
   Genes: MetaCyc_GJJ9_3620_MONOMER

788. MNXR61970_i, EC 2.4.1.18
   alpha-D-glucose ⇌ glycogen  (intracellular)
   Genes: MetaCyc_GJJ9_3620_MONOMER

789. MNXR37145_i, EC 2.4.1.1
   alpha-maltotetraose + alpha-D-glucose 1-phosphate(2-) ⇌ glycogen + phosphate  (intracellular)
   Genes: MetaCyc_GJJ9_3041_MONOMER

790. MNXR19760_i, EC 3.2.1.3
   H2O + glycogen ⇌ beta-D-glucose + glycogen  (intracellular)
   Genes: MetaCyc_GJJ9_1931_MONOMER

791. MNXR23576_i, EC 3.2.1.3
   H2O + a debranched limit dextrin ⇌ beta-D-glucose  (intracellular)
   Genes: MetaCyc_GJJ9_1931_MONOMER

792. MNXR19762_i, EC 3.2.1.33
   beta-D-glucose + a debranched limit dextrin ⇌ a limit dextrin with short branches + H2O  (intracellular)

793. MNXR63669_i, EC 2.4.1.25
   limit dextrin ⇌ a limit dextrin with short branches  (intracellular)
   Genes: MetaCyc_GJJ9_3617_MONOMER

794. MNXR37560_i, EC 2.4.1.1
   a linear malto-oligosaccharide + phosphate ⇌ a linear malto-oligosaccharide + alpha-D-glucose 1-phosphate(2-)  (intracellular)
   Genes: MetaCyc_GJJ9_3041_MONOMER

795. MNXR39737_i, EC 2.4.1.1
   alpha-maltotriose + alpha-D-glucose 1-phosphate(2-) ⇌ alpha-maltotetraose + phosphate  (intracellular)
   Genes: MetaCyc_GJJ9_3041_MONOMER

796. MNXR63884_i, EC 3.2.1.33
   H2O + limit dextrin ⇌ alpha-maltotetraose + a debranched limit dextrin  (intracellular)
   Genes: MetaCyc_GJJ9_3619_MONOMER

797. MNXR37839_i, EC 2.4.1.1
   alpha-D-glucose 1-phosphate(2-) ⇌ a debranched limit dextrin + phosphate  (intracellular)
   Genes: MetaCyc_GJJ9_3041_MONOMER

798. MNXR37629_i, EC 2.4.1.1
   a long-linear glucan + phosphate ⇌ a long-linear glucan + alpha-D-glucose 1-phosphate(2-)  (intracellular)
   Genes: MetaCyc_GJJ9_3041_MONOMER

799. MNXR22483_i, EC 2.4.1.25
   a long-linear glucan + alpha-D-glucose ⇌ a short glucan  (intracellular)
   Genes: MetaCyc_GJJ9_3617_MONOMER

800. D-Glucose-1-phosphate phosphohydrolase, EC 3.1.3.10
   H2O + alpha-D-glucose 1-phosphate(2-) ⇌ D-glucopyranose + phosphate  (intracellular)

801. MNXR62592_i, EC 2.4.1.25
   alpha-maltotriose + glucan ⇌ D-glucopyranose + glucan  (intracellular)
   Genes: MetaCyc_GJJ9_3617_MONOMER

802. MNXR39720_i, EC 3.2.1.20
   H2O + alpha-maltotriose ⇌ beta-maltose + alpha-D-glucose  (intracellular)
   Genes: MetaCyc_GJJ9_2349_MONOMER

803. MNXR61972_i, EC 2.4.1.21
   ADP + alpha-D-glucose ⇌ ADP-D-glucose + alpha-D-glucose  (intracellular)
   Genes: MetaCyc_GJJ9_3623_MONOMER

804. MNXR63373_i, EC 2.4.1.18
   alpha-D-glucose ⇌ starch  (intracellular)
   Genes: MetaCyc_GJJ9_3620_MONOMER

805. MNXR62020_i, EC 3.2.1.20
   H2O + alpha-D-glucose ⇌ alpha-D-glucose + alpha-D-glucose  (intracellular)
   Genes: MetaCyc_GJJ9_2349_MONOMER

806. MNXR14493_i, EC 3.2.1.107, 3.2.1.20, 3.2.1.22, 3.2.1.48, 3.2.1.84
   H2O + alpha-maltose ⇌ 2 alpha-D-glucose  (intracellular)
   Genes: MetaCyc_GJJ9_2349_MONOMER

807. MNXR14470_i, EC 3.2.1.-, 3.2.1.20, 3.2.1.3
   H2O + nigerose ⇌ 2 alpha-D-glucose  (intracellular)
   Genes: MetaCyc_GJJ9_761_MONOMER or MetaCyc_GJJ9_2139_MONOMER

808. MNXR20373_i, EC 2.7.1.6
   H(+) + alpha-D-galactose 1-phosphate(2-) + ADP ⇌ ATP + alpha-D-galactose  (intracellular)

809. MNXR8754_i, EC 5.1.3.3, 5.1.3.-
   beta-D-galactose ⇌ alpha-D-galactose  (intracellular)
   Genes: MetaCyc_GJJ9_2347_MONOMER

810. MNXR24194_i, EC 5.99.1.-
   a DNA segment ⇌ a DNA segment in reverse orientation  (intracellular)
   Genes: MetaCyc_GJJ9_4361_MONOMER or MetaCyc_GJJ9_4536_MONOMER or MetaCyc_GJJ9_5176_MONOMER

811. MNXR56429_i, EC 3.1.3.3
   H(+) + serine zwitterion + phosphate ⇌ H(+) + O-phosphonatooxyserine(2-) + H2O  (intracellular)
   Genes: MetaCyc_GJJ9_896_MONOMER or MetaCyc_GJJ9_1751_MONOMER

812. Aliphatic amide hydro-lyase, EC 4.2.1.84
   H2O + a nitrile ⇌ fatty amide  (intracellular)
   Genes: MetaCyc_GJJ9_2774_MONOMER or MetaCyc_GJJ9_2775_MONOMER

813. MNXR23467_i
   H2O + O-carbamoyl-deacetylcephalosporin C ⇌ 2 H(+) + 7-α-hydroxy-O-carbamoyl-deacetylcephalosporin C  (intracellular)

814. MNXR37961_i, EC 2.4.-.-
   H(+) + ADP + lipid A-core ⇌ ADP-L-glycero-beta-D-manno-heptose + galactosyl-(glucosyl)3-(heptosyl)3-Kdo2-lipid A-bisphosphate  (intracellular)

815. MNXR63881_i, EC 2.4.1.58
   H(+) + UDP + galactosyl-(glucosyl)3-(heptosyl)3-Kdo2-lipid A-bisphosphate ⇌ UDP-D-glucose(2-) + galactosyl-(glucosyl)2-(heptosyl)3-Kdo2-lipid A-bisphosphate  (intracellular)

816. MNXR63880_i, EC 2.4.1.73
   H(+) + UDP + galactosyl-(glucosyl)2-(heptosyl)3-Kdo2-lipid A-bisphosphate ⇌ UDP-D-glucose(2-) + galactosyl-glucosyl-(heptosyl)3-Kdo2-lipid A-bisphosphate  (intracellular)

817. MNXR63879_i, EC 2.4.1.44
   H(+) + UDP + galactosyl-glucosyl-(heptosyl)3-Kdo2-lipid A-bisphosphate ⇌ UDP-alpha-D-galactose + glucosyl-(heptosyl)3-Kdo2-lipid A-bisphosphate  (intracellular)

818. MNXR37957_i, EC 2.7.1.-
   H(+) + ADP + glucosyl-(heptosyl)3-Kdo2-lipid A-bisphosphate ⇌ ATP + glucosyl-(heptosyl)3-Kdo2-lipid A-phosphate  (intracellular)

819. MNXR37956_i, EC 2.4.-.-
   H(+) + ADP + glucosyl-(heptosyl)3-Kdo2-lipid A-phosphate ⇌ ADP-L-glycero-beta-D-manno-heptose + glucosyl-(heptosyl)2-Kdo2-lipid A-phosphate  (intracellular)

820. MNXR37955_i, EC 2.7.1.-
   H(+) + ADP + glucosyl-(heptosyl)2-Kdo2-lipid A-phosphate ⇌ ATP + glucosyl-(heptosyl)2-Kdo2-lipid A  (intracellular)

821. MNXR63878_i, EC 2.4.1.-
   H(+) + UDP + glucosyl-(heptosyl)2-Kdo2-lipid A ⇌ UDP-D-glucose(2-) + (heptosyl)2-Kdo2-lipid A  (intracellular)

822. MNXR37951_i, EC 2.-.-.-
   H(+) + ADP + (heptosyl)2-Kdo2-lipid A ⇌ ADP-L-glycero-beta-D-manno-heptose + heptosyl-Kdo2-lipid A  (intracellular)
   Genes: MetaCyc_GJJ9_2834_MONOMER